Organism: Capsicum annuum
Source: CannuumCyc enzyme list, placed on PMN pathways by enzyme name (computationally predicted pathway/genome database)

Steps:
1. S-adenosyl-L-methionine + (8S)-8-amino-7-oxononanoate <=> S-adenosyl-4-methylsulfanyl-2-oxobutanoate + (7R,8S)-diaminononanoate (EC 2.6.1.62)
   enzyme: 7,8-diaminopelargonic acid synthase, encoded by CA07g00460
2. (7R,8S)-diaminononanoate + CO2 + ATP => dethiobiotin + phosphate + ADP + 3 H+ (EC 6.3.3.3)
   enzyme: dethiobiotin synthetase, encoded by CA07g00460
3. 2 S-adenosyl-L-methionine + a sulfurated [sulfur carrier] + dethiobiotin + 2 reduced [2Fe-2S] ferredoxin => an unsulfurated [sulfur carrier] + biotin + 2 5'-deoxyadenosine + 2 L-methionine + 2 oxidized [2Fe-2S] ferredoxin (EC 2.8.1.6)
   enzyme: biotin synthase, encoded by CA10g15970, CA11g14300, CA06g26300, CA02g24620, CA08g13440, CA02g15210, CA06g22060

Genes (8): CA07g00460, CA10g15970, CA11g14300, CA06g26300, CA02g24620, CA08g13440, CA02g15210, CA06g22060

The pathway described above is: biotin biosynthesis from 8-amino-7-oxononanoate I

Identifier: PWY0-1507
Synonyms: biotin biosynthesis from 7-keto-8-aminopelargonate
Pathway class: Biotin Biosynthesis
Linked pathways: (8S)-8-amino-7-oxononanoate -> 8-amino-7-oxononanoate biosynthesis I; (8S)-8-amino-7-oxononanoate -> 8-amino-7-oxononanoate biosynthesis I
Evidence in the reference record: experimental

Summary (from the reference record of this pathway):
General information: biotin is a water soluble, heterocyclic cofactor for a small number of enzymes that facilitate the transfer of CO2 during carboxylation, decarboxylation and transcarboxylation reactions involved in fatty acid and carbohydrate metabolism [PMID 11706201, 15012185]. The biotin-requiring enzymes identified so far (including acetyl-CoA carboxylase, CPLX-6021, propionyl-CoA carboxylase, and pyruvate carboxylase) play essential roles in cell metabolism [PMID 8676868]. Biotin may also have functions in metabolism other than its mere catalytic role as an enzyme cofactor. It has been shown that biotin also carries out non-catalytic functions in the expression of methylcrotonyl-CoA carboxylase in Arabidopsis biotin-auxotroph mutants, by modulating and regulating gene expression [PMID 12644697]. Biotin biosynthesis is found in plants, bacteria (see BIOTIN-SYNTHESIS-PWY) and certain fungi. Although animals and most fungi cannot synthesize their own biotin, a daily intake is required for normal growth and development [PMID 11322938]. The biotin biosynthetic pathway has been explored in detail in bacteria (BIOTIN-SYNTHESIS-PWY). The ongoing success in sequencing whole genomes from other organisms has provided evidence that the general steps in bacterial biotin synthesis are conserved in plants [PMID 11322938]. About this pathway: The biotin pathway has been investigated using biotin-auxotroph mutants of bacteria and Arabidopsis thaliana. In Arabidopsis it could be shown that two enzymes correspond to certain mutations bio1 which has been shown to encode the biotin biosynthetic enzyme 7, 8-diaminopelargonic acid aminotransferase [PMID 8676868] and bio2 which encodes for the biotin synthase [PMID 8680961]. Biotin synthase is regarded as a key enzyme of the pathway. Despite of extensive studies the catalytic mechanism of this last step remains enigmatic and all the components involved in the reaction are not known yet. The reaction involves the insertion of a sulfur atom between the C 6 and C 9 of the imidazolidone ring of dethiobiotin and requires S-adenosyl-methionine (AdoMet) and a physiological reduction system to assemble the thiophene ring of biotin [PMID 0009501126]. During the reaction a radical species is generated by the reductive cleavage of AdoMet to introduce sulfur into dethiobiotin [PMID 11322938, 12714594]. The source of the sulfur in plants is not yet established but it has been proposed that biotin synthase itself may act as immediate sulfur donor hence proposing that biotin synthase is a reactant as well as a catalyst [PMID 9920791]. However, the biotin synthase activity could be clearly demonstrated in Arabidopsis utilizing the synthase and accessory proteins from E. coli [PMID 11706201]. It has been shown that mitochondrial components are necessary for the function of the enzyme, acting similar to the flavodoxin reduction system found in E. coli. The mitochondrial components identified were adrenodoxin, adrenodoxin reductase and cystein desulfurase (Nfs1) which proved to be essential for the plant biotin synthase reaction and accommodates the cellular location of the enzyme [PMID 12714594]. While the plant pathway is very similar to the bacterial one, a stable intermediate (9-mercaptodethiobiotin) was identified from cell cultures of lavender which differs from the pathway found in bacterial cells [PMID 8223585]. This compound is involved in the last step in biotin biosynthesis. The reaction, catalyzed by biotin synthase, is very complex and not yet fully understood. Furthermore, biotin synthase is the only enzyme of the pathway which has been investigated in plants on the molecular level [PMID 8680961, 9428635, 11706201, 12714594]. The enzyme catalyzing the first committed step of the biotin biosynthesis, i.e. 8-amino-7-oxononanoate synthase (AtbioF) is localised in the cytosol and not in the mitochondrium as is the last enzyme of the pathway biotin synthase. That strongly indicates that this pathway is compartimentalized which is also in contrast to the bacterial variant [PMID 16299174]. This complex spatial organization of biotin metabolism is comparable to the tetrahydrofolate biosynthesis (tetrahydrofolate biosynthesis II), another vitamin synthesized only by plants and microorganisms.
